# Coenzyme metabolism > chlorophyll metabolism > chlorophyll catabolism > chlorophyll b reductase complex > component NYC1

Organism: Zea mays
Source: MapMan bin assignment (MapMan store resource 537)

Genes assigned to this bin (1):
- LOC100281115 (uncharacterized LOC100281115)

Identifier: 7.13.2.4.1
Parent bin: Coenzyme metabolism > chlorophyll metabolism > chlorophyll catabolism > chlorophyll b reductase complex
